Organism: Solanum tuberosum
Source: MapMan bin assignment (PLAZA 5.0)

Genes assigned to this bin (1):
- LOC102603442 (dihydrofolate synthetase)

MapMan bin: Coenzyme metabolism > tetrahydrofolate metabolism > dihydrofolate synthetase
Identifier: 7.5.4
Parent bin: Coenzyme metabolism > tetrahydrofolate metabolism
